Pathway: Alanine, aspartate and glutamate metabolism - Candidatus Haliotispira prima
KEGG pathway hpri00250
Organism: Candidatus Haliotispira prima (Prokaryotes > Bacteria > Spirochaetota > Haliotispira)
Genes are placed on KEGG's reference pathway by orthology. The organism may not use every step.
Only part of this genome's gene assignments is listed here.
Class: Metabolism > Amino acid metabolism

Reactions:
- L-Glutamine => Ammonia + L-Glutamate. L-Glutamine + H2O <=> L-Glutamate + Ammonia (R00256, EC 6.3.5.5). Catalysed by carbamoyl-phosphate synthase large subunit: carB (P0082_07460); carbamoyl-phosphate synthase small subunit: carA (P0082_07465).
- L-Glutamine => Carbamoyl phosphate. 2 ATP + L-Glutamine + HCO3- + H2O <=> 2 ADP + Orthophosphate + L-Glutamate + Carbamoyl phosphate (R00575, EC 6.3.5.5). Catalysed by carbamoyl-phosphate synthase large subunit: carB; carbamoyl-phosphate synthase small subunit: carA.
- L-Glutamine => D-Glucosamine 6-phosphate. L-Glutamine + D-Fructose 6-phosphate <=> L-Glutamate + D-Glucosamine 6-phosphate (R00768, EC 2.6.1.16). Catalysed by glutamine---fructose-6-phosphate transaminase (isomerizing): glmS (P0082_00415).
- L-Glutamine => 5-Phosphoribosylamine. 5-Phosphoribosylamine + Diphosphate + L-Glutamate <=> L-Glutamine + 5-Phospho-alpha-D-ribose 1-diphosphate + H2O (R01072, EC 2.4.2.14). Catalysed by amidophosphoribosyltransferase: purF (P0082_02275).
- L-Alanine <=> Pyruvate. L-Alanine + 2-Oxoglutarate <=> Pyruvate + L-Glutamate (R00258, EC 2.6.1.2). Catalysed by alanine-synthesizing transaminase: P0082_02785.
- L-Asparagine => L-Aspartate. L-Asparagine + H2O <=> L-Aspartate + Ammonia (R00485, EC 3.5.1.1). Catalysed by L-asparaginase: P0082_11125.
- L-Aspartate <=> L-Asparagine. ATP + L-Aspartate + L-Glutamine + H2O <=> AMP + Diphosphate + L-Asparagine + L-Glutamate (R00578, EC 6.3.5.4). Catalysed by asparagine synthase (glutamine-hydrolysing): P0082_07870.
- L-Aspartate => N-Carbamoyl-L-aspartate. Carbamoyl phosphate + L-Aspartate <=> Orthophosphate + N-Carbamoyl-L-aspartate (R01397, EC 2.1.3.2). Catalysed by aspartate carbamoyltransferase: pyrB (P0082_02250).
- N-(L-Arginino)succinate => Fumarate. N-(L-Arginino)succinate <=> Fumarate + L-Arginine (R01086, EC 4.3.2.1). Catalysed by argininosuccinate lyase: argH (P0082_01250).
